Protein modification > phosphorylation > TKL protein kinase superfamily > URK kinase families > protein kinase (URK-1)
Oryza alta, MapMan bin assignment (PLAZA 5.0)

Identifier: 18.4.1.29.1
Parent bin: Protein modification > phosphorylation > TKL protein kinase superfamily > URK kinase families

Genes assigned to this bin (6):
- GWHGAZTO029625
- GWHGAZTO032247
- GWHGAZTO042117
- GWHGAZTO046209
- GWHGAZTO079301
- GWHGAZTO089808
